A KEGG organism pathway
Organism: Acidovorax radicis (Prokaryotes > Bacteria > Betaproteobacteria > Acidovorax)
The steps and any description are KEGG's general ones. This genome's genes are matched to them by orthology.

Reactions:
- L-Glutamate => L-Glutamyl 5-phosphate. ATP + L-Glutamate <=> ADP + L-Glutamyl 5-phosphate (R00239, EC 2.7.2.11). Catalysed by glutamate 5-kinase: KI609_18275.
- L-Glutamyl 5-phosphate => L-Glutamate 5-semialdehyde. L-Glutamate 5-semialdehyde + Orthophosphate + NADP+ <=> L-Glutamyl 5-phosphate + NADPH + H+ (R03313, EC 1.2.1.41). Catalysed by glutamate-5-semialdehyde dehydrogenase: KI609_21105.

This pathway is Carbapenem biosynthesis - Acidovorax radicis.
KEGG pathway arad00332
Class: Metabolism > Biosynthesis of other secondary metabolites
